Organism: Brassica oleracea
Source: MapMan bin assignment (PLAZA 5.0)

Genes assigned to this bin (1):
- BolC7t40839H

MapMan bin: RNA biosynthesis > RNA polymerase II-dependent transcription > transcription elongation > ELONGATOR transcription elongation complex > component ELP5
Identifier: 15.3.5.2.5
Parent bin: RNA biosynthesis > RNA polymerase II-dependent transcription > transcription elongation > ELONGATOR transcription elongation complex
